Thiamine diphosphate biosynthesis in Desulfurobacterium indicum

Class: Cofactor biosynthesis. Proteins placed by automatic annotation (unreviewed entries).

Sub-pathway: thiamine phosphate from 4-amino-2-methyl-5-diphosphomethylpyrimidine and 4-methyl-5-(2-phosphoethyl)-thiazole
Step 1 of 1: thiamine phosphate synthase (EC 2.5.1.3). Genes: thiE (BLW93_00460, A0A1R1MNU4)
  2-(2-carboxy-4-methylthiazol-5-yl)ethyl phosphate + 4-amino-2-methyl-5-(diphosphooxymethyl)pyrimidine + 2 H(+) = thiamine phosphate + CO2 + diphosphate [RHEA:47848]
  4-methyl-5-(2-phosphooxyethyl)-thiazole + 4-amino-2-methyl-5-(diphosphooxymethyl)pyrimidine + H(+) = thiamine phosphate + diphosphate [RHEA:22328]
  2-[(2R,5Z)-2-carboxy-4-methylthiazol-5(2H)-ylidene]ethyl phosphate + 4-amino-2-methyl-5-(diphosphooxymethyl)pyrimidine + 2 H(+) = thiamine phosphate + CO2 + diphosphate [RHEA:47844]

Sub-pathway: thiamine diphosphate from thiamine phosphate
Step 1 of 1: thiamine-phosphate kinase (EC 2.7.4.16). Genes: thiL (BLW93_03405, A0A1R1MLP5)
  thiamine phosphate + ATP = thiamine diphosphate + ADP [RHEA:15913]

Not placed at a step:
Member: phosphomethylpyrimidine synthase (EC 4.1.99.17). Genes: thiC (BLW93_07115, A0A1R1MK61)
  5-amino-1-(5-phospho-beta-D-ribosyl)imidazole + S-adenosyl-L-methionine = 4-amino-2-methyl-5-(phosphooxymethyl)pyrimidine + CO + 5'-deoxyadenosine + formate + L-methionine + 3 H(+) [RHEA:24840]
Member: sulfide-dependent adenosine diphosphate thiazole synthase (EC 2.4.2.59). Genes: thi4 (BLW93_07120, A0A1R1MJU5)
  hydrogen sulfide + glycine + NAD(+) = ADP-5-ethyl-4-methylthiazole-2-carboxylate + nicotinamide + 3 H2O + H(+) [RHEA:55704]
